Pathway: Glycine, serine and threonine metabolism - Nakamurella multipartita
KEGG pathway nml00260
Organism: Nakamurella multipartita (Prokaryotes > Bacteria > Actinomycetota > Nakamurella)
The steps and any description are KEGG's general ones. This genome's genes are matched to them by orthology.
Class: Metabolism > Amino acid metabolism

Serine is derived from 3-phospho-D-glycerate, an intermediate of glycolysis, and glycine is derived from serine. Threonine is an essential amino acid, which animals cannot synthesize. In bacteria and plants, threonine is derived from aspartate.

Threonine biosynthesis, aspartate => homoserine => threonine (module M00018, complete in this genome):
1. L-Aspartate => 4-Phospho-L-aspartate. ATP + L-Aspartate <=> ADP + 4-Phospho-L-aspartate (R00480, EC 2.7.2.4). Catalysed by aspartate kinase: Namu_0694.
2. 4-Phospho-L-aspartate => L-Aspartate 4-semialdehyde. L-Aspartate 4-semialdehyde + Orthophosphate + NADP+ <=> 4-Phospho-L-aspartate + NADPH + H+ (R02291, EC 1.2.1.11). Catalysed by aspartate-semialdehyde dehydrogenase: Namu_0695.
3. L-Aspartate 4-semialdehyde <=> L-Homoserine. L-Homoserine + NAD+ <=> L-Aspartate 4-semialdehyde + NADH + H+ (R01773, EC 1.1.1.3). Catalysed by homoserine dehydrogenase: Namu_2095. Alternatively: L-Homoserine + NADP+ <=> L-Aspartate 4-semialdehyde + NADPH + H+ (R01775, EC 1.1.1.3). Catalysed by homoserine dehydrogenase: Namu_2095.
4. L-Homoserine => O-Phospho-L-homoserine. ATP + L-Homoserine <=> ADP + O-Phospho-L-homoserine (R01771, EC 2.7.1.39). Catalysed by homoserine kinase: Namu_2097.
5. O-Phospho-L-homoserine => L-Threonine. O-Phospho-L-homoserine + H2O <=> L-Threonine + Orthophosphate (R01466, EC 4.2.3.1). Catalysed by threonine synthase: Namu_1550, Namu_2096.

Serine biosynthesis, glycerate-3P => serine (module M00020, complete in this genome):
1. 3-Phospho-D-glycerate <=> 3-Phosphonooxypyruvate. 3-Phospho-D-glycerate + NAD+ <=> 3-Phosphonooxypyruvate + NADH + H+ (R01513, EC 1.1.1.95). Catalysed by D-3-phosphoglycerate dehydrogenase / 2-oxoglutarate reductase: Namu_1471.
2. 3-Phosphonooxypyruvate <=> O-Phospho-L-serine. O-Phospho-L-serine + 2-Oxoglutarate <=> 3-Phosphonooxypyruvate + L-Glutamate (R04173, EC 2.6.1.52). Catalysed by phosphoserine aminotransferase: Namu_4709.
3. O-Phospho-L-serine => L-Serine. O-Phospho-L-serine + H2O <=> L-Serine + Orthophosphate (R00582, EC 3.1.3.3). Catalysed by phosphoserine phosphatase: Namu_1688.

Glycine cleavage system (module M00621, complete in this genome):
1. Glycine + Lipoylprotein <=> [Protein]-S8-aminomethyldihydrolipoyllysine + CO2 (R03425, EC 1.4.4.2). Catalysed by glycine cleavage system P protein (glycine dehydrogenase): Namu_4004.
2. [Protein]-S8-aminomethyldihydrolipoyllysine + Tetrahydrofolate <=> Dihydrolipoylprotein + 5,10-Methylenetetrahydrofolate + Ammonia (R04125, EC 2.1.2.10). Catalysed by glycine cleavage system T protein (aminomethyltransferase): Namu_1868.
3. Dihydrolipoylprotein => Lipoylprotein. Dihydrolipoylprotein + NAD+ <=> Lipoylprotein + NADH + H+ (R03815, EC 1.8.1.4). Catalysed by dihydrolipoyl dehydrogenase: Namu_1865, Namu_4108.
4. From the substrate of step 2: Glycine + Tetrahydrofolate => Ammonia + 5,10-Methylenetetrahydrofolate. Glycine + Tetrahydrofolate + NAD+ <=> 5,10-Methylenetetrahydrofolate + Ammonia + CO2 + NADH + H+ (R01221, EC 1.4.1.27). Catalysed by glycine cleavage system P protein (glycine dehydrogenase): Namu_4004; dihydrolipoyl dehydrogenase: Namu_1865, Namu_4108; glycine cleavage system T protein (aminomethyltransferase): Namu_1868; glycine cleavage system H protein: Namu_4011.

Betaine degradation, bacteria, betaine => pyruvate (module M00975, partly present):
1. Betaine => N,N-Dimethylglycine. Reaction R13016. No gene is listed for this step.
2. N,N-Dimethylglycine => Sarcosine. Reaction R01564 or R01565 or R13028. No gene is listed for this step.
3. Sarcosine => Glycine. Sarcosine + H2O + Oxygen <=> Glycine + Formaldehyde + Hydrogen peroxide (R00610, EC 1.5.3.1). Catalysed by sarcosine oxidase: Namu_4345; sarcosine oxidase, subunit alpha: Namu_3618; sarcosine oxidase, subunit gamma: Namu_3619. Alternatively: Sarcosine + Tetrahydrofolate + Oxygen <=> Glycine + 5,10-Methylenetetrahydrofolate + Hydrogen peroxide (R12967, EC 1.5.3.24). Catalysed by sarcosine oxidase, subunit alpha: Namu_3618; sarcosine oxidase, subunit gamma: Namu_3619.
4. Glycine <=> L-Serine. 5,10-Methylenetetrahydrofolate + Glycine + H2O <=> Tetrahydrofolate + L-Serine (R00945, EC 2.1.2.1). Catalysed by glycine hydroxymethyltransferase: Namu_0657.
5. L-Serine => Pyruvate. L-Serine <=> Pyruvate + Ammonia (R00220, EC 4.3.1.17, 4.3.1.19). Catalysed by L-serine dehydratase: Namu_1304, Namu_3620; threonine dehydratase: Namu_4419, Namu_5038, Namu_5343.

Further reactions:
L-Serine + L-Homocysteine => L-Cystathionine. L-Serine + L-Homocysteine <=> L-Cystathionine + H2O (R01290, EC 4.2.1.22). Catalysed by cystathionine beta-synthase: Namu_4422.
Betaine aldehyde => Betaine. Betaine aldehyde + NAD+ + H2O <=> Betaine + NADH + 2 H+ (R02565, EC 1.2.1.8). Catalysed by betaine-aldehyde dehydrogenase: Namu_0561, Namu_4938.
Betaine aldehyde => Betaine. Betaine aldehyde + NADP+ + H2O <=> Betaine + NADPH + 2 H+ (R02566, EC 1.2.1.8). Catalysed by betaine-aldehyde dehydrogenase: Namu_0561, Namu_4938.
L-Threonine <=> Glycine. L-Threonine <=> Glycine + Acetaldehyde (R00751, EC 4.1.2.48). Catalysed by threonine aldolase: Namu_4532.
Glycine <=> L-2-Amino-3-oxobutanoic acid. Acetyl-CoA + Glycine <=> CoA + L-2-Amino-3-oxobutanoic acid (R00371, EC 2.3.1.29). Catalysed by glycine C-acetyltransferase: Namu_1029.
Aminoacetone => Methylglyoxal. Aminoacetone + H2O + Oxygen <=> Methylglyoxal + Ammonia + Hydrogen peroxide (R02529, EC 1.4.3.21). Catalysed by primary-amine oxidase: Namu_4963.
Glycine <=> L-Allothreonine. L-Allothreonine <=> Glycine + Acetaldehyde (R06171, EC 4.1.2.48). Catalysed by threonine aldolase: Namu_4532.
L-Threonine => 2-Oxobutanoate. L-Threonine <=> 2-Oxobutanoate + Ammonia (R00996, EC 4.3.1.19). Catalysed by threonine dehydratase: Namu_4419, Namu_5038, Namu_5343.
L-Threonine => L-2-Amino-3-oxobutanoic acid. L-Threonine + NAD+ <=> L-2-Amino-3-oxobutanoic acid + NADH + H+ (R01465, EC 1.1.1.103). Catalysed by threonine 3-dehydrogenase: Namu_1028.
L-Serine => L-Cysteine. L-Serine + Hydrogen sulfide <=> L-Cysteine + H2O (R00891, EC 4.2.1.22). Catalysed by cystathionine beta-synthase: Namu_4422.
L-Serine => Phosphatidylserine. CDP-diacylglycerol + L-Serine <=> CMP + Phosphatidylserine (R01800, EC 2.7.8.8). Catalysed by CDP-diacylglycerol---serine O-phosphatidyltransferase: Namu_4867.
L-Serine => L-Tryptophan. L-Serine + Indoleglycerol phosphate <=> L-Tryptophan + D-Glyceraldehyde 3-phosphate + H2O (R02722, EC 4.2.1.20). Catalysed by tryptophan synthase alpha chain: Namu_3074; tryptophan synthase beta chain: Namu_3075; tryptophan synthase beta chain: Namu_0593.
D-Glycerate => 2-Phospho-D-glycerate. D-Glycerate + ATP <=> 2-Phospho-D-glycerate + ADP (R08572, EC 2.7.1.165). Catalysed by glycerate 2-kinase: Namu_0243.
2-Phospho-D-glycerate <=> 3-Phospho-D-glycerate (R01518, EC 5.4.2.11). Catalysed by 2,3-bisphosphoglycerate-dependent phosphoglycerate mutase: Namu_4931.

Modules complete in this genome:
Serine biosynthesis, glycerate-3P => serine (M00020)
Threonine biosynthesis, aspartate => homoserine => threonine (M00018)
Glycine cleavage system (M00621)
